Other glycan degradation - Portunus trituberculatus (swimming crab)
KEGG pathway ptru00511
Organism: Portunus trituberculatus (swimming crab) (Eukaryotes > Animals > other Arthropods > Crustaceans)
Genes are placed on KEGG's reference pathway by orthology. The organism may not use every step.
Class: Metabolism > Glycan biosynthesis and metabolism

Genes:
123501166: beta-galactosidase-like isoform X1 [K12309; EC 3.2.1.23]
123501494: beta-galactosidase-like isoform X1 [K12309; EC 3.2.1.23]
123501495: beta-galactosidase-like [K12309; EC 3.2.1.23]
123505495: LOW QUALITY PROTEIN: beta-hexosaminidase subunit alpha-like [K12373; EC 3.2.1.52]
123506085: LOW QUALITY PROTEIN: beta-hexosaminidase subunit beta-like [K12373; EC 3.2.1.52]
123513144: chitooligosaccharidolytic beta-N-acetylglucosaminidase-like isoform X1 [K12373; EC 3.2.1.52]
123513342: chitooligosaccharidolytic beta-N-acetylglucosaminidase-like [K12373; EC 3.2.1.52]
123515739: chitooligosaccharidolytic beta-N-acetylglucosaminidase-like [K12373; EC 3.2.1.52]
123517438: chitooligosaccharidolytic beta-N-acetylglucosaminidase-like [K12373; EC 3.2.1.52]
123520706: chitooligosaccharidolytic beta-N-acetylglucosaminidase-like isoform X1 [K12373; EC 3.2.1.52]
123520725: chitooligosaccharidolytic beta-N-acetylglucosaminidase-like isoform X1 [K12373; EC 3.2.1.52]
123520778: chitooligosaccharidolytic beta-N-acetylglucosaminidase-like [K12373; EC 3.2.1.52]
123499628: hexosaminidase D-like [K14459; EC 3.2.1.52]
123503866: hexosaminidase D-like [K14459; EC 3.2.1.52]
123508953: hexosaminidase D-like [K14459; EC 3.2.1.52]
123517910: hexosaminidase D-like isoform X1 [K14459; EC 3.2.1.52]
alpha-Man-IIb (123503362): alpha-mannosidase 2-like [K01191; EC 3.2.1.24]
123507908: alpha-mannosidase 2C1-like isoform X1 [K01191; EC 3.2.1.24]
123512081: LOW QUALITY PROTEIN: lysosomal alpha-mannosidase-like [K12311; EC 3.2.1.24]
beta-Man (123503003): beta-mannosidase-like isoform X1 [K01192; EC 3.2.1.25]
ENGase (123505560): cytosolic endo-beta-N-acetylglucosaminidase-like isoform X1 [K01227; EC 3.2.1.96]
Fuca (123502740): LOW QUALITY PROTEIN: alpha-L-fucosidase-like [K01206; EC 3.2.1.51]
123519550: N(4)-(Beta-N-acetylglucosaminyl)-L-asparaginase- like isoform X1 [K01444; EC 3.5.1.26]
123502085: lysosomal acid glucosylceramidase-like [K01201; EC 3.2.1.45]
123510726: putative glucosylceramidase 4 [K01201; EC 3.2.1.45]
123518587: lysosomal acid glucosylceramidase-like isoform X1 [K01201; EC 3.2.1.45]
123520668: putative glucosylceramidase 4 [K01201; EC 3.2.1.45]
123503666: non-lysosomal glucosylceramidase-like isoform X1 [K17108; EC 3.2.1.45]
